# Taurine and hypotaurine metabolism - Mammaliicoccus stepanovicii
KEGG pathway sste00430
Organism: Mammaliicoccus stepanovicii (Prokaryotes > Bacteria > Bacilli > Mammaliicoccus)
The steps and any description are KEGG's general ones. This genome's genes are matched to them by orthology.
Class: Metabolism > Metabolism of other amino acids

Phosphate acetyltransferase-acetate kinase pathway, acetyl-CoA => acetate (module M00579, complete in this genome)
1) Acetyl-CoA <=> Acetyl phosphate. Acetyl-CoA + Orthophosphate <=> CoA + Acetyl phosphate (R00230, EC 2.3.1.8). Catalysed by phosphate acetyltransferase: pta_2 (SAMEA4384403_2279).
2) Acetyl phosphate <=> Acetate. ATP + Acetate <=> ADP + Acetyl phosphate (R00315, EC 2.7.2.1). Catalysed by acetate kinase: ackA (SAMEA4384403_1035).

Further reactions
  L-Glutamate => 2-Oxoglutarate. L-Glutamate + NAD+ + H2O <=> 2-Oxoglutarate + Ammonia + NADH + H+ (R00243, EC 1.4.1.2). Catalysed by glutamate dehydrogenase: gluD (SAMEA4384403_1901).
  L-Alanine <=> Pyruvate. L-Alanine + NAD+ + H2O <=> Pyruvate + Ammonia + NADH + H+ (R00396, EC 1.4.1.1). Catalysed by alanine dehydrogenase: ald2 (SAMEA4384403_1038).

Modules complete in this genome
  Phosphate acetyltransferase-acetate kinase pathway, acetyl-CoA => acetate (M00579)
